Organism: Mangrovivirga cuniculi. Proteins placed by automatic annotation (unreviewed entries).

Member: molybdopterin adenylyltransferase (EC 2.7.7.75). Genes: DCC35_12230 (A0A4D7K3P1)
  molybdopterin + ATP + H(+) = adenylyl-molybdopterin + diphosphate [RHEA:31331]
Member: molybdopterin molybdotransferase (EC 2.10.1.1). Genes: DCC35_12220 (A0A4D7JRW2)
  adenylyl-molybdopterin + molybdate = Mo-molybdopterin + AMP + H(+) [RHEA:35047]
Member: GTP 3',8-cyclase (EC 4.1.99.22). Genes: moaA (DCC35_12225, A0A4D7JKJ3)
  GTP + AH2 + S-adenosyl-L-methionine = (8S)-3',8-cyclo-7,8-dihydroguanosine 5'-triphosphate + 5'-deoxyadenosine + L-methionine + A + H(+) [RHEA:49576]

Pathway: molybdopterin biosynthesis (cofactor biosynthesis) in Mangrovivirga cuniculi.
